Fatty acid beta-oxidation in Leptospira fletcheri

Class: Lipid metabolism. Proteins placed by automatic annotation (unreviewed entries).

Other members. Genes: EHO60_15840 (A0A4R9G4P7)
